thiamine salvage III

Organism: Arabidopsis thaliana
Source: AraCyc 15.0
This pathway was predicted computationally in this organism.

Identifier: PWY-6898
Synonyms: thiamin salvage III
Pathway class: Thiamine Salvage
Linked pathways: thiamine -> salvage
Evidence: computational

Summary:
Supporting evidence for this pathway in Arabidopsis thaliana col: This pathway is on the list of Accept-If-Predicted Pathways, which includes pathways that are present widely throughout the plant kingdom. 

Summary from MetaCyc:

General Background

Thiamine diphosphate, also known as vitamin B1, is known to play a fundamental role in energy metabolism. It is an essential cofactor for a variety of enzymes such as transketolase, pyruvate dehydrogenase, pyruvate decarboxylase, and α-ketoglutarate dehydrogenase [PMID 15326535]. Its discovery followed from the original early research on the anti-beriberi factor found in rice bran. Beriberi, a neurological disease, was particularly prevalent in Asia, where the refining of rice resulted in the removal of the thiamien-containing husk. Thiamine is synthesized de novo by microorganisms, plants and some lower eukaryotes (e.g. Plasmodium), but not by higher eukaryotes, which must obtain it through their diet.

About This Pathway

The active form of thiamine is thiamine diphosphate. The non-phosphorylated form thiamine is not produced as an intermediate in the de novo biosynthetic route in bacteria, but is found in the environment as a degradation product.

Many microbes possess transporters that allow them to import thiamine [PMID 16291685], as well as salvage pathways that regenerate the active form. One such pathway, which is described here, consists of the direct conversion of thiamine to thiamine diphosphate [PMID 15150256].

This single-step thiamin salvage pathway was originally thought to occur only in eukaryotes, but the discovery of the enzyme in Bacillus subtilis revealed that it is also used by bacteria.

Steps:
1. thiamine + ATP => H+ + thiamine diphosphate + AMP (EC 2.7.6.2; THIAMIN-PYROPHOSPHOKINASE-RXN)
   enzyme: thiamin pyrophosphokinase, encoded by TPK2 (AT2G44750.2); Km thiamine 1.28 µM; located in cytosol; evidence: experimental, PMID 17611796
   enzyme: thiamine pyrophosphokinase, encoded by AT5G19470.2, AT1G02880.6; evidence: computational
   enzyme: thiamin pyrophosphokinase, encoded by TPK1 (AT1G02880.3); Km thiamine 0.96 µM; located in cytosol; evidence: experimental, PMID 17611796
   enzyme: thiamine diphosphokinase, encoded by AT5G19460.1; evidence: computational

Genes (4): TPK2, NUDT24, TPK1, NUDT20
